EMBL GEMs Buchnera aphidicola str APS Acyrthosiphon pisum: Transport, Outer Membrane
Organism: Buchnera aphidicola str APS Acyrthosiphon pisum
4 reactions.
The model file names no subsystems; reactions are grouped by the subsystem or pathway that their identifiers have in BiGG, VMH, KEGG or MetaCyc, so a group may be only a fragment of its pathway.

- Doxorubicin [periplasm] + H+ [periplasm] → H+ [cytosol] + Doxorubicin [extracellular space]. Doxorubicin transport via TolC system, no gene assigned.
- Ferroxamine [extracellular space] + H+ [periplasm] → H+ [cytosol] + Ferroxamine [periplasm]. Ferroxamine transport via ton system (extracellular), no gene assigned.
- H+ [periplasm] + Minocycline [periplasm] → H+ [cytosol] + Minocycline [extracellular space]. Minocycline transport via TolC system, no gene assigned.
- H+ [periplasm] + Tetracycline [periplasm] → H+ [cytosol] + Tetracycline [extracellular space]. Tetracycline transport via TolC system, no gene assigned.